MapMan bin: Protein biosynthesis > organelle machinery > mitochondrial ribosome > large ribosomal subunit proteome > component mtRPL7/L12
Species: Actinidia chinensis
Database: MapMan bin assignment (PLAZA 5.0)
Identifier: 17.7.1.1.8
Parent bin: Protein biosynthesis > organelle machinery > mitochondrial ribosome > large ribosomal subunit proteome

Genes assigned to this bin (2):
- Actinidia19220
- Actinidia19323
